Taurine biosynthesis in Tichodroma muraria

Class: Organosulfur biosynthesis. Proteins placed by automatic annotation (unreviewed entries).

Sub-pathway: hypotaurine from L-cysteine
Step 1 of 2: cysteine dioxygenase (EC 1.13.11.20). Genes: Cdo1 (TICMUR_R08077, A0A850YW77)
  L-cysteine + O2 = 3-sulfino-L-alanine + H(+) [RHEA:20441]
